A KEGG organism pathway
Organism: Phocaeicola dorei HS1_L_1_B_010 (Prokaryotes > Bacteria > Bacteroidota > Phocaeicola)
Projected from a reference pathway through KEGG orthologs, so not all of it need apply to this organism.

## Reactions
- beta-Alanine => Pantothenate. ATP + (R)-Pantoate + beta-Alanine <=> AMP + Diphosphate + Pantothenate (R02473, EC 6.3.2.1). Catalysed by pantoate--beta-alanine ligase: EL88_07555.
- L-Aspartate => beta-Alanine. L-Aspartate <=> beta-Alanine + CO2 (R00489, EC 4.1.1.11, 4.1.1.15). Catalysed by aspartate 1-decarboxylase: EL88_07560; glutamate decarboxylase: EL88_13105.

The pathway described above: beta-Alanine metabolism - Phocaeicola dorei HS1_L_1_B_010
KEGG pathway bdo00410
Class: Metabolism > Metabolism of other amino acids
